A KEGG organism pathway
Organism: Maylandia zebra (zebra mbuna) (Eukaryotes > Animals > Fishes > other Teleostei)
Derived from the reference map by orthology, which does not show that the pathway is active here.

Reaction sequence 1:
1. L-Leucine <=> 4-Methyl-2-oxopentanoate. L-Leucine + 2-Oxoglutarate <=> 4-Methyl-2-oxopentanoate + L-Glutamate (R01090, EC 2.6.1.42). Catalysed by branched-chain amino acid aminotransferase: bcat2 (101485072), bcat1 (101486418).
2. 4-Methyl-2-oxopentanoate + Enzyme N6-(lipoyl)lysine => [Dihydrolipoyllysine-residue (2-methylpropanoyl)transferase] S-(3-methylbutanoyl)dihydrolipoyllysine. 4-Methyl-2-oxopentanoate + Thiamin diphosphate <=> 3-Methyl-1-hydroxybutyl-ThPP + CO2 (R07601, EC 1.2.4.4). Catalysed by 2-oxoisovalerate dehydrogenase E1 component subunit alpha: bckdha (101474711); 2-oxoisovalerate dehydrogenase E1 component subunit beta: bckdhb (101482476). Then: 3-Methyl-1-hydroxybutyl-ThPP + Enzyme N6-(lipoyl)lysine <=> [Dihydrolipoyllysine-residue (2-methylpropanoyl)transferase] S-(3-methylbutanoyl)dihydrolipoyllysine + Thiamin diphosphate (R07602, EC 1.2.4.4). Catalysed by 2-oxoisovalerate dehydrogenase E1 component subunit alpha: bckdha; 2-oxoisovalerate dehydrogenase E1 component subunit beta: bckdhb.
3. [Dihydrolipoyllysine-residue (2-methylpropanoyl)transferase] S-(3-methylbutanoyl)dihydrolipoyllysine => 3-Methylbutanoyl-CoA + Enzyme N6-(dihydrolipoyl)lysine. 3-Methylbutanoyl-CoA + Enzyme N6-(dihydrolipoyl)lysine <=> CoA + [Dihydrolipoyllysine-residue (2-methylpropanoyl)transferase] S-(3-methylbutanoyl)dihydrolipoyllysine (R04097, EC 2.3.1.168). Catalysed by 2-oxoisovalerate dehydrogenase E2 component (dihydrolipoyl transacylase): dbt (101468216).
4. Enzyme N6-(dihydrolipoyl)lysine => Enzyme N6-(lipoyl)lysine. Enzyme N6-(dihydrolipoyl)lysine + NAD+ <=> Enzyme N6-(lipoyl)lysine + NADH + H+ (R07618, EC 1.8.1.4). Catalysed by dihydrolipoyl dehydrogenase: dld (101467432).
5. From the product of step 3: 3-Methylbutanoyl-CoA => 3-Methylcrotonyl-CoA. 3-Methylbutanoyl-CoA + FAD <=> 3-Methylcrotonyl-CoA + FADH2 (R04095, EC 1.3.8.4, 1.3.8.7). Catalysed by acyl-CoA dehydrogenase: acadm (101473542); isovaleryl-CoA dehydrogenase: ivd (101475991).
6. 3-Methylcrotonyl-CoA => 3-Methylglutaconyl-CoA. ATP + 3-Methylcrotonyl-CoA + HCO3- <=> ADP + Orthophosphate + 3-Methylglutaconyl-CoA (R04138, EC 6.4.1.4). Catalysed by 3-methylcrotonyl-CoA carboxylase alpha subunit: mccc1 (101486350); 3-methylcrotonyl-CoA carboxylase beta subunit: mccc2 (101476209), si:ch211-198n5.11 (101479840).
7. 3-Methylglutaconyl-CoA <=> (S)-3-Hydroxy-3-methylglutaryl-CoA. (S)-3-Hydroxy-3-methylglutaryl-CoA <=> 3-Methylglutaconyl-CoA + H2O (R02085, EC 4.2.1.18). Catalysed by methylglutaconyl-CoA hydratase: 101467889, auh (101474898), 112429671, 112431933, 143416645.
8. (S)-3-Hydroxy-3-methylglutaryl-CoA => Acetoacetate. (S)-3-Hydroxy-3-methylglutaryl-CoA <=> Acetyl-CoA + Acetoacetate (R01360, EC 4.1.3.4). Catalysed by hydroxymethylglutaryl-CoA lyase: hmgcl (101470366), hmgcll1 (101474869).

Reaction sequence 2:
1. Propanoyl-CoA => (S)-Methylmalonyl-CoA. ATP + Propanoyl-CoA + HCO3- <=> ADP + Orthophosphate + (S)-Methylmalonyl-CoA (R01859, EC 6.4.1.3). Catalysed by propionyl-CoA carboxylase alpha subunit: pcca (101473014); propionyl-CoA carboxylase beta subunit: pccb (101478066).
2. (S)-Methylmalonyl-CoA <=> (R)-Methylmalonyl-CoA. (R)-Methylmalonyl-CoA <=> (S)-Methylmalonyl-CoA (R02765, EC 5.1.99.1). Catalysed by methylmalonyl-CoA/ethylmalonyl-CoA epimerase: mcee (101464945).
3. (R)-Methylmalonyl-CoA <=> Succinyl-CoA (R00833, EC 5.4.99.2). Catalysed by methylmalonyl-CoA mutase: mmut (101474630).

Further reactions:
* 3-Methyl-2-oxobutanoic acid + Thiamin diphosphate => 2-Methyl-1-hydroxypropyl-ThPP. 3-Methyl-2-oxobutanoic acid + Thiamin diphosphate <=> 2-Methyl-1-hydroxypropyl-ThPP + CO2 (R07599, EC 1.2.4.4). Catalysed by 2-oxoisovalerate dehydrogenase E1 component subunit alpha: bckdha; 2-oxoisovalerate dehydrogenase E1 component subunit beta: bckdhb.
* 2-Methyl-1-hydroxypropyl-ThPP + Enzyme N6-(lipoyl)lysine <=> [Dihydrolipoyllysine-residue (2-methylpropanoyl)transferase] S-(2-methylpropanoyl)dihydrolipoyllysine + Thiamin diphosphate (R07600, EC 1.2.4.4). Catalysed by 2-oxoisovalerate dehydrogenase E1 component subunit alpha: bckdha; 2-oxoisovalerate dehydrogenase E1 component subunit beta: bckdhb.
* (S)-3-Methyl-2-oxopentanoic acid + Thiamin diphosphate => 2-Methyl-1-hydroxybutyl-ThPP. (S)-3-Methyl-2-oxopentanoic acid + Thiamin diphosphate <=> 2-Methyl-1-hydroxybutyl-ThPP + CO2 (R07603, EC 1.2.4.4). Catalysed by 2-oxoisovalerate dehydrogenase E1 component subunit alpha: bckdha; 2-oxoisovalerate dehydrogenase E1 component subunit beta: bckdhb.
* Enzyme N6-(lipoyl)lysine + 2-Methyl-1-hydroxybutyl-ThPP => [Dihydrolipoyllysine-residue (2-methylpropanoyl)transferase] S-(2-methylbutanoyl)dihydrolipoyllysine + Thiamin diphosphate. 2-Methyl-1-hydroxybutyl-ThPP + Enzyme N6-(lipoyl)lysine <=> [Dihydrolipoyllysine-residue (2-methylpropanoyl)transferase] S-(2-methylbutanoyl)dihydrolipoyllysine + Thiamin diphosphate (R07604, EC 1.2.4.4). Catalysed by 2-oxoisovalerate dehydrogenase E1 component subunit alpha: bckdha; 2-oxoisovalerate dehydrogenase E1 component subunit beta: bckdhb.
* [Dihydrolipoyllysine-residue (2-methylpropanoyl)transferase] S-(2-methylbutanoyl)dihydrolipoyllysine => (S)-2-Methylbutanoyl-CoA + Enzyme N6-(dihydrolipoyl)lysine. (S)-2-Methylbutanoyl-CoA + Enzyme N6-(dihydrolipoyl)lysine <=> CoA + [Dihydrolipoyllysine-residue (2-methylpropanoyl)transferase] S-(2-methylbutanoyl)dihydrolipoyllysine (R03174, EC 2.3.1.168). Catalysed by 2-oxoisovalerate dehydrogenase E2 component (dihydrolipoyl transacylase): dbt.
* (S)-2-Methylbutanoyl-CoA => 2-Methylbut-2-enoyl-CoA. (S)-2-Methylbutanoyl-CoA + Acceptor <=> 2-Methylbut-2-enoyl-CoA + Reduced acceptor (R03172, EC 1.3.8.1, 1.3.8.5, 1.3.8.7). Catalysed by butyryl-CoA dehydrogenase: acads (101477731); acyl-CoA dehydrogenase: acadm; short-chain 2-methylacyl-CoA dehydrogenase: acadsb (101471898).
* 2-Methylbut-2-enoyl-CoA => (2S,3S)-3-Hydroxy-2-methylbutanoyl-CoA. (2S,3S)-3-Hydroxy-2-methylbutanoyl-CoA <=> 2-Methylbut-2-enoyl-CoA + H2O (R04204, EC 4.2.1.17). Catalysed by enoyl-CoA hydratase: echs1 (101487381); enoyl-CoA hydratase / 3-hydroxyacyl-CoA dehydrogenase / 3,2-trans-enoyl-CoA isomerase: ehhadh (101484421); enoyl-CoA hydratase / long-chain 3-hydroxyacyl-CoA dehydrogenase: hadhab (101468911), hadhaa (101473024).
* (2S,3S)-3-Hydroxy-2-methylbutanoyl-CoA <=> 2-Methylacetoacetyl-CoA. (2S,3S)-3-Hydroxy-2-methylbutanoyl-CoA + NAD+ <=> 2-Methylacetoacetyl-CoA + NADH + H+ (R04203, EC 1.1.1.178, 1.1.1.35). Catalysed by 3-hydroxyacyl-CoA dehydrogenase: hadh (101465947); enoyl-CoA hydratase / 3-hydroxyacyl-CoA dehydrogenase / 3,2-trans-enoyl-CoA isomerase: ehhadh; 3-hydroxyacyl-CoA dehydrogenase / 3-hydroxy-2-methylbutyryl-CoA dehydrogenase: hsd17b10 (101486814).
* 2-Methylacetoacetyl-CoA => Propanoyl-CoA + Acetyl-CoA. Propanoyl-CoA + Acetyl-CoA <=> CoA + 2-Methylacetoacetyl-CoA (R00927, EC 2.3.1.16). Catalysed by acetyl-CoA acyltransferase 2: acaa2 (101475921); acetyl-CoA acyltransferase: hadhb (101471466); acetyl-CoA acyltransferase 1: acaa1 (101465882).
* Acetyl-CoA <=> Acetoacetyl-CoA. 2 Acetyl-CoA <=> CoA + Acetoacetyl-CoA (R00238, EC 2.3.1.16, 2.3.1.9). Catalysed by acetyl-CoA C-acetyltransferase: acat2 (101479210), acat1 (101479361); acetyl-CoA acyltransferase 2: acaa2; acetyl-CoA acyltransferase: hadhb; acetyl-CoA acyltransferase 1: acaa1.
* Acetyl-CoA + Acetoacetyl-CoA => (S)-3-Hydroxy-3-methylglutaryl-CoA. (S)-3-Hydroxy-3-methylglutaryl-CoA + CoA <=> Acetyl-CoA + H2O + Acetoacetyl-CoA (R01978, EC 2.3.3.10). Catalysed by hydroxymethylglutaryl-CoA synthase: hmgcs1 (101474726).
* [Dihydrolipoyllysine-residue (2-methylpropanoyl)transferase] S-(2-methylpropanoyl)dihydrolipoyllysine => 2-Methylpropanoyl-CoA + Enzyme N6-(dihydrolipoyl)lysine. 2-Methylpropanoyl-CoA + Enzyme N6-(dihydrolipoyl)lysine <=> CoA + [Dihydrolipoyllysine-residue (2-methylpropanoyl)transferase] S-(2-methylpropanoyl)dihydrolipoyllysine (R02662, EC 2.3.1.168). Catalysed by 2-oxoisovalerate dehydrogenase E2 component (dihydrolipoyl transacylase): dbt.
* 2-Methylpropanoyl-CoA => 2-Methylprop-2-enoyl-CoA. 2-Methylpropanoyl-CoA + Acceptor <=> 2-Methylprop-2-enoyl-CoA + Reduced acceptor (R02661, EC 1.3.8.1, 1.3.8.5, 1.3.8.7, 1.3.99.-). Catalysed by butyryl-CoA dehydrogenase: acads; acyl-CoA dehydrogenase: acadm; short-chain 2-methylacyl-CoA dehydrogenase: acadsb; isobutyryl-CoA dehydrogenase: acad8 (101481957).
* 2-Methylprop-2-enoyl-CoA => (S)-3-Hydroxyisobutyryl-CoA. 2-Methylprop-2-enoyl-CoA + H2O <=> (S)-3-Hydroxyisobutyryl-CoA (R04224, EC 4.2.1.17). Catalysed by enoyl-CoA hydratase: echs1; enoyl-CoA hydratase / 3-hydroxyacyl-CoA dehydrogenase / 3,2-trans-enoyl-CoA isomerase: ehhadh; enoyl-CoA hydratase / long-chain 3-hydroxyacyl-CoA dehydrogenase: hadhab, hadhaa.
* (S)-3-Hydroxyisobutyryl-CoA => (S)-3-Hydroxyisobutyrate. (S)-3-Hydroxyisobutyryl-CoA + H2O <=> CoA + (S)-3-Hydroxyisobutyrate (R05064, EC 3.1.2.4). Catalysed by 3-hydroxyisobutyryl-CoA hydrolase: hibch (101487479).
* (S)-3-Hydroxyisobutyrate <=> (S)-Methylmalonate semialdehyde. (S)-3-Hydroxyisobutyrate + NAD+ <=> (S)-Methylmalonate semialdehyde + NADH + H+ (R05066, EC 1.1.1.31). Catalysed by 3-hydroxyisobutyrate dehydrogenase: hibadha (101466873), hibadhb (101485952).
* (S)-Methylmalonate semialdehyde => Methylmalonate. (S)-Methylmalonate semialdehyde + NAD+ + H2O <=> Methylmalonate + NADH + H+ (R03869, EC 1.2.1.3). Catalysed by aldehyde dehydrogenase (NAD+): aldh2 (101468171), aldh16a1 (101470125), 101478333, 101478994, aldh3a2b (101479424); aldehyde dehydrogenase family 9 member A1: aldh9a1b (101480450), 101486789, 106676834; aldehyde dehydrogenase family 7 member A1: aldh7a1 (101482988).
* Methylmalonate => (R)-Methylmalonyl-CoA. Methylmalonate + CoA + ATP <=> (R)-Methylmalonyl-CoA + AMP + Diphosphate (R03383, EC 6.2.1.-). Catalysed by malonyl-CoA/methylmalonyl-CoA synthetase: acsf3 (101468267).
* (S)-Methylmalonate semialdehyde => Methylmalonate. Methylmalonate + Hydrogen peroxide <=> (S)-Methylmalonate semialdehyde + Oxygen + H2O (R03871, EC 1.2.3.1). Catalysed by aldehyde oxidase: aox6 (101479847).
* 3-Methylcrotonyl-CoA <=> 3-Hydroxyisovaleryl-CoA. 3-Hydroxyisovaleryl-CoA <=> 3-Methylcrotonyl-CoA + H2O (R04137, EC 4.2.1.17). Catalysed by enoyl-CoA hydratase: echs1; enoyl-CoA hydratase / 3-hydroxyacyl-CoA dehydrogenase / 3,2-trans-enoyl-CoA isomerase: ehhadh; enoyl-CoA hydratase / long-chain 3-hydroxyacyl-CoA dehydrogenase: hadhab, hadhaa.
* Acetoacetate <=> Acetoacetyl-CoA. Succinyl-CoA + Acetoacetate <=> Succinate + Acetoacetyl-CoA (R00410, EC 2.8.3.5). Catalysed by 3-oxoacid CoA-transferase: oxct1a (101466319).
* Acetoacetate => Acetoacetyl-CoA. ATP + Acetoacetate + CoA <=> AMP + Diphosphate + Acetoacetyl-CoA (R01357, EC 6.2.1.16). Catalysed by acetoacetyl-CoA synthetase: aacs (101470885).
* L-Valine <=> 3-Methyl-2-oxobutanoic acid. L-Valine + 2-Oxoglutarate <=> 3-Methyl-2-oxobutanoic acid + L-Glutamate (R01214, EC 2.6.1.42). Catalysed by branched-chain amino acid aminotransferase: bcat2, bcat1.
* (R)-3-Amino-2-methylpropanoate <=> 2-Methyl-3-oxopropanoate. (R)-3-Amino-2-methylpropanoate + Pyruvate <=> 2-Methyl-3-oxopropanoate + L-Alanine (R02050, EC 2.6.1.40). Catalysed by alanine-glyoxylate transaminase / (R)-3-amino-2-methylpropionate-pyruvate transaminase: agxt2 (101477079).
* 2-Methyl-3-oxopropanoate => Propanoyl-CoA. 2-Methyl-3-oxopropanoate + CoA + NAD+ <=> Propanoyl-CoA + CO2 + NADH + H+ (R00922, EC 1.2.1.27). Catalysed by malonate-semialdehyde dehydrogenase (acetylating) / methylmalonate-semialdehyde dehydrogenase: 101483143, aldh6a1 (101483820).
* L-Isoleucine => (S)-3-Methyl-2-oxopentanoic acid. L-Isoleucine + H2O + Oxygen <=> (S)-3-Methyl-2-oxopentanoic acid + Ammonia + Hydrogen peroxide (R02197, EC 1.4.3.2). Catalysed by L-amino-acid oxidase: il4i1 (101470741), 101473683, 101473989, 112431521, 112431528.
* L-Isoleucine <=> (S)-3-Methyl-2-oxopentanoic acid. L-Isoleucine + 2-Oxoglutarate <=> (S)-3-Methyl-2-oxopentanoic acid + L-Glutamate (R02199, EC 2.6.1.42). Catalysed by branched-chain amino acid aminotransferase: bcat2, bcat1.
* L-3-Aminoisobutanoate <=> (S)-Methylmalonate semialdehyde. L-3-Aminoisobutanoate + 2-Oxoglutarate <=> (S)-Methylmalonate semialdehyde + L-Glutamate (R04188, EC 2.6.1.22). Catalysed by 4-aminobutyrate aminotransferase / (S)-3-amino-2-methylpropionate transaminase: abat (101487693).

The pathway described above: Valine, leucine and isoleucine degradation - Maylandia zebra (zebra mbuna)
KEGG pathway mze00280
Class: Metabolism > Amino acid metabolism

Modules complete in this genome:
* Leucine degradation, leucine => acetoacetate + acetyl-CoA (M00036)
* Propanoyl-CoA metabolism, propanoyl-CoA => succinyl-CoA (M00741)
